Organism: Solanum tuberosum
Source: MapMan bin assignment (PLAZA 5.0)

Genes assigned to this bin (1):
- PGSC0003DMG400024579

MapMan bin: Cell cycle organisation > mitosis and meiosis > metaphase to anaphase transition > Anaphase-Promoting Complex/Cyclosome (APC/C)-dependent ubiquitination > APC/C E3 ubiquitin protein ligase complex > arc lamp subcomplex > component APC8
Identifier: 13.3.3.1.1.2.4
Parent bin: Cell cycle organisation > mitosis and meiosis > metaphase to anaphase transition > Anaphase-Promoting Complex/Cyclosome (APC/C)-dependent ubiquitination > APC/C E3 ubiquitin protein ligase complex > arc lamp subcomplex
